Organism: Allium sativum
Source: MapMan bin assignment (PLAZA 5.0)

Adenylate isopentenyltransferase (3):
Asa7G05950, Asa8G02890, Asa8G03251

Phosphoribohydrolase (38):
Asa3G01784, Asa0G02171, Asa0G03254, Asa8G02937, Asa2G06392, Asa0G04677, Asa0G02178, Asa1G03871, Asa3G02959, Asa4G05768, Asa7G01411, Asa1G01807, Asa0G03462, Asa7G01063, Asa1G03972, Asa4G00785, Asa8G00308, Asa7G03589, Asa7G01589, Asa2G06661, Asa7G01065, Asa7G02828, Asa1G03334, Asa5G03078, Asa4G03677,
Asa3G00572, Asa2G05271, Asa7G00007, Asa4G00363, Asa0G03279, Asa3G01808, Asa2G06302, Asa6G06751, Asa5G05186, Asa1G03455, Asa3G00574, Asa1G03946, Asa0G04212

MapMan bin: Phytohormone action > cytokinin > biosynthesis
Identifier: 11.4.1
Parent bin: Phytohormone action > cytokinin
Child terms with annotated genes: Phytohormone action > cytokinin > biosynthesis > adenylate isopentenyltransferase (3); Phytohormone action > cytokinin > biosynthesis > cytokinin phosphoribohydrolase (38)
